Glycine, serine and threonine metabolism - Pogona vitticeps (central bearded dragon)
KEGG pathway pvt00260
Organism: Pogona vitticeps (central bearded dragon) (Eukaryotes > Animals > Reptiles > Squamata)
Projected from a reference pathway through KEGG orthologs, so not all of it need apply to this organism.
Class: Metabolism > Amino acid metabolism

Serine is derived from 3-phospho-D-glycerate, an intermediate of glycolysis, and glycine is derived from serine. Threonine is an essential amino acid, which animals cannot synthesize. In bacteria and plants, threonine is derived from aspartate.

Serine biosynthesis, glycerate-3P => serine (module M00020, complete in this genome)
Step 1: 3-Phospho-D-glycerate <=> 3-Phosphonooxypyruvate. 3-Phospho-D-glycerate + NAD+ <=> 3-Phosphonooxypyruvate + NADH + H+ (R01513, EC 1.1.1.95). Catalysed by D-3-phosphoglycerate dehydrogenase / 2-oxoglutarate reductase: PHGDH (110089840).
Step 2: 3-Phosphonooxypyruvate <=> O-Phospho-L-serine. O-Phospho-L-serine + 2-Oxoglutarate <=> 3-Phosphonooxypyruvate + L-Glutamate (R04173, EC 2.6.1.52). Catalysed by phosphoserine aminotransferase: PSAT1 (110076006).
Step 3: O-Phospho-L-serine => L-Serine. O-Phospho-L-serine + H2O <=> L-Serine + Orthophosphate (R00582, EC 3.1.3.3). Catalysed by phosphoserine phosphatase: PSPH (110084527).

Betaine biosynthesis, choline => betaine (module M00555, complete in this genome)
Step 1: Choline => Betaine aldehyde. Choline + Acceptor <=> Betaine aldehyde + Reduced acceptor (R01025, EC 1.1.99.1). Catalysed by choline dehydrogenase: CHDH (110084508).
Step 2: Betaine aldehyde => Betaine. Betaine aldehyde + NAD+ + H2O <=> Betaine + NADH + 2 H+ (R02565, EC 1.2.1.8). Catalysed by aldehyde dehydrogenase family 7 member A1: ALDH7A1 (110077534). Alternatively: Betaine aldehyde + NADP+ + H2O <=> Betaine + NADPH + 2 H+ (R02566, EC 1.2.1.8). Catalysed by aldehyde dehydrogenase family 7 member A1: ALDH7A1.

Glycine cleavage system (module M00621, complete in this genome)
Step 1: Glycine + Lipoylprotein <=> [Protein]-S8-aminomethyldihydrolipoyllysine + CO2 (R03425, EC 1.4.4.2). Catalysed by glycine cleavage system P protein (glycine dehydrogenase): GLDC (110088214).
Step 2: [Protein]-S8-aminomethyldihydrolipoyllysine + Tetrahydrofolate <=> Dihydrolipoylprotein + 5,10-Methylenetetrahydrofolate + Ammonia (R04125, EC 2.1.2.10). Catalysed by glycine cleavage system T protein (aminomethyltransferase): AMT (110076999).
Step 3: Dihydrolipoylprotein => Lipoylprotein. Dihydrolipoylprotein + NAD+ <=> Lipoylprotein + NADH + H+ (R03815, EC 1.8.1.4). Catalysed by dihydrolipoyl dehydrogenase: DLD (110070348).
Step 4: From the substrate of step 2: Glycine + Tetrahydrofolate => Ammonia + 5,10-Methylenetetrahydrofolate. Glycine + Tetrahydrofolate + NAD+ <=> 5,10-Methylenetetrahydrofolate + Ammonia + CO2 + NADH + H+ (R01221, EC 1.4.1.27). Catalysed by glycine cleavage system P protein (glycine dehydrogenase): GLDC; dihydrolipoyl dehydrogenase: DLD; glycine cleavage system T protein (aminomethyltransferase): AMT; glycine cleavage system H protein: GCSH (110085501).

Betaine metabolism, animals, betaine => glycine (module M00974, complete in this genome)
Step 1: Betaine => N,N-Dimethylglycine. Betaine + L-Homocysteine <=> N,N-Dimethylglycine + L-Methionine (R02821, EC 2.1.1.5). Catalysed by betaine-homocysteine S-methyltransferase: BHMT (110073962).
Step 2: N,N-Dimethylglycine => Sarcosine. N,N-Dimethylglycine + Tetrahydrofolate + Electron-transferring flavoprotein <=> Sarcosine + 5,10-Methylenetetrahydrofolate + Reduced electron-transferring flavoprotein (R01565, EC 1.5.8.4). Catalysed by dimethylglycine dehydrogenase: DMGDH (110073960).
Step 3: Sarcosine => Glycine. Sarcosine + Tetrahydrofolate + Electron-transferring flavoprotein <=> Glycine + 5,10-Methylenetetrahydrofolate + Reduced electron-transferring flavoprotein (R00611, EC 1.5.8.3). Catalysed by sarcosine dehydrogenase: SARDH (110089290).

Cysteine biosynthesis, homocysteine + serine => cysteine (module M00338, complete in this genome)
Step 1: L-Serine + L-Homocysteine => L-Cystathionine. L-Serine + L-Homocysteine <=> L-Cystathionine + H2O (R01290, EC 4.2.1.22). Catalysed by cystathionine beta-synthase: 110074069, 110074034.
Step 2: L-Cystathionine <=> L-Cysteine. L-Cystathionine + H2O <=> L-Cysteine + Ammonia + 2-Oxobutanoate (R01001, EC 4.4.1.1). Catalysed by cystathionine gamma-lyase: 110079859, 110079862.

Creatine pathway (module M00047, complete in this genome)
Step 1: L-Arginine => Guanidinoacetate. L-Arginine + Glycine <=> L-Ornithine + Guanidinoacetate (R00565, EC 2.1.4.1). Catalysed by glycine amidinotransferase: GATM (110077278).
Step 2: Guanidinoacetate => Creatine. S-Adenosyl-L-methionine + Guanidinoacetate <=> S-Adenosyl-L-homocysteine + Creatine (R01883, EC 2.1.1.2). Catalysed by guanidinoacetate N-methyltransferase: GAMT (110072519).
Step 3: Creatine => Phosphocreatine. ATP + Creatine <=> ADP + Phosphocreatine (R01881, EC 2.7.3.2). Catalysed by creatine kinase: CKMT1A (110077212), CKMT2 (110077361), CKB (110087341); creatine kinase M-type: CKM (110075760).
Step 4: Phosphocreatine => Creatinine. Phosphocreatine <=> Creatinine + Orthophosphate (R07420). Non-enzymatic.

Betaine degradation, bacteria, betaine => pyruvate (module M00975, partly present)
Step 1: Betaine => N,N-Dimethylglycine. Reaction R13016. No gene is listed for this step.
Step 2: N,N-Dimethylglycine => Sarcosine. Reaction R01565 (DMGDH), as in step 2 of module M00974.
Step 3: Sarcosine => Glycine. Sarcosine + H2O + Oxygen <=> Glycine + Formaldehyde + Hydrogen peroxide (R00610, EC 1.5.3.1). Catalysed by sarcosine oxidase / L-pipecolate oxidase: PIPOX (110084318).
Step 4: Glycine <=> L-Serine. 5,10-Methylenetetrahydrofolate + Glycine + H2O <=> Tetrahydrofolate + L-Serine (R00945, EC 2.1.2.1). Catalysed by glycine hydroxymethyltransferase: SHMT1 (110090795), SHMT2 (110070945).
Step 5: L-Serine => Pyruvate. L-Serine <=> Pyruvate + Ammonia (R00220, EC 4.3.1.17, 4.3.1.19). Catalysed by threonine dehydratase: 110083788; L-serine/L-threonine ammonia-lyase: SDSL (110086277), 110086281, SDS (110071404).

Further reactions
* L-Threonine <=> Glycine. L-Threonine <=> Glycine + Acetaldehyde (R00751, EC 4.1.2.48). Catalysed by threonine aldolase: 110090439.
* Glycine => Glyoxylate. Glycine + H2O + Oxygen <=> Glyoxylate + Ammonia + Hydrogen peroxide (R00366, EC 1.4.3.3). Catalysed by D-amino-acid oxidase: DAO (110083399).
* Glycine <=> Sarcosine. S-Adenosyl-L-methionine + Glycine <=> S-Adenosyl-L-homocysteine + Sarcosine (R00367, EC 2.1.1.20). Catalysed by glycine N-methyltransferase: GNMT (110087012).
* Glycine <=> L-2-Amino-3-oxobutanoic acid. Acetyl-CoA + Glycine <=> CoA + L-2-Amino-3-oxobutanoic acid (R00371, EC 2.3.1.29). Catalysed by glycine C-acetyltransferase: GCAT (110075957).
* Aminoacetone => Methylglyoxal. Aminoacetone + H2O + Oxygen <=> Methylglyoxal + Ammonia + Hydrogen peroxide (R02529, EC 1.4.3.21, 1.4.3.4). Catalysed by monoamine oxidase: 110074057, 110074070; primary-amine oxidase: AOC3 (110080289), 110080305, 110080308.
* Glycine <=> Glyoxylate. Glycine + 2-Oxoglutarate <=> Glyoxylate + L-Glutamate (R00372, EC 2.6.1.44). Catalysed by alanine-glyoxylate transaminase / (R)-3-amino-2-methylpropionate-pyruvate transaminase: AGXT2 (110080093); alanine-glyoxylate transaminase / serine-glyoxylate transaminase / serine-pyruvate transaminase: AGXT (110075840).
* Glycine => 5-Aminolevulinate. Succinyl-CoA + Glycine <=> 5-Aminolevulinate + CoA + CO2 (R00830, EC 2.3.1.37). Catalysed by 5-aminolevulinate synthase: ALAS2 (110078642), ALAS1 (110080626).
* Glycine <=> L-Allothreonine. L-Allothreonine <=> Glycine + Acetaldehyde (R06171, EC 4.1.2.48). Catalysed by threonine aldolase: 110090439.
* L-Threonine => 2-Oxobutanoate. L-Threonine <=> 2-Oxobutanoate + Ammonia (R00996, EC 4.3.1.19). Catalysed by threonine dehydratase: 110083788; L-serine/L-threonine ammonia-lyase: SDSL, 110086281, SDS.
* L-Threonine => L-2-Amino-3-oxobutanoic acid. L-Threonine + NAD+ <=> L-2-Amino-3-oxobutanoic acid + NADH + H+ (R01465, EC 1.1.1.103). Catalysed by threonine 3-dehydrogenase: 110071093.
* L-Serine <=> Hydroxypyruvate. L-Serine + Pyruvate <=> Hydroxypyruvate + L-Alanine (R00585, EC 2.6.1.51). Catalysed by alanine-glyoxylate transaminase / serine-glyoxylate transaminase / serine-pyruvate transaminase: AGXT.
* L-Serine <=> Glycine. L-Serine + Glyoxylate <=> Hydroxypyruvate + Glycine (R00588, EC 2.6.1.45). Catalysed by alanine-glyoxylate transaminase / serine-glyoxylate transaminase / serine-pyruvate transaminase: AGXT.
* D-Serine <=> Pyruvate. D-Serine <=> Pyruvate + Ammonia (R00221, EC 4.3.1.18). Catalysed by D-serine ammonia-lyase: 110091501.
* L-Serine => L-Cysteine. L-Serine + Hydrogen sulfide <=> L-Cysteine + H2O (R00891, EC 4.2.1.22). Catalysed by cystathionine beta-synthase: 110074069, 110074034.
* D-Glycerate <=> Hydroxypyruvate. D-Glycerate + NAD+ <=> Hydroxypyruvate + NADH + H+ (R01388, EC 1.1.1.81). Catalysed by glyoxylate/hydroxypyruvate reductase: GRHPR (110077846).
* D-Glycerate <=> Hydroxypyruvate. D-Glycerate + NADP+ <=> Hydroxypyruvate + NADPH + H+ (R01392, EC 1.1.1.79, 1.1.1.81). Catalysed by glyoxylate/hydroxypyruvate reductase: GRHPR.
* D-Glycerate => 2-Phospho-D-glycerate. D-Glycerate + ATP <=> 2-Phospho-D-glycerate + ADP (R08572, EC 2.7.1.165). Catalysed by glycerate 2-kinase: GLYCTK (110084481).
* 2-Phospho-D-glycerate <=> 3-Phospho-D-glycerate (R01518, EC 5.4.2.11). Catalysed by 2,3-bisphosphoglycerate-dependent phosphoglycerate mutase: PGAM1 (110089164), PGAM2 (110084343); bisphosphoglycerate/phosphoglycerate mutase: BPGM (110088825).

Compounds on the reference map, across all species
CO2; Ammonia; Pyruvate; Glycine; Glyoxylate; L-Aspartate; L-Serine; L-Tryptophan; L-Cysteine; Tetrahydrofolate; 2-Oxobutanoate; Choline; 5,10-Methylenetetrahydrofolate; Hydroxypyruvate; L-Threonine; 3-Phospho-D-glycerate; Sarcosine; D-Glycerate; L-Homoserine; Creatine; 5-Aminolevulinate; L-Aspartate 4-semialdehyde; Methylglyoxal; Betaine aldehyde; Guanidinoacetate; 2-Phospho-D-glycerate; Betaine; D-Serine; 1,3-Diaminopropane; O-Phospho-L-serine; N,N-Dimethylglycine; O-Phospho-L-homoserine; [Protein]-S8-aminomethyldihydrolipoyllysine; Aminoacetone; Lipoylprotein; L-Cystathionine; Phosphatidylserine; Dihydrolipoylprotein; 4-Phospho-L-aspartate; (R)-1-Aminopropan-2-ol; 3-Phosphonooxypyruvate; L-2,4-Diaminobutanoate; L-2-Amino-3-oxobutanoic acid; L-Allothreonine; Ectoine; N(gamma)-Acetyldiaminobutyrate; 5-Hydroxyectoine; N(alpha)-Acetyl-L-2,4-diaminobutyrate

Modules complete in this genome
* Serine biosynthesis, glycerate-3P => serine (M00020)
* Cysteine biosynthesis, homocysteine + serine => cysteine (M00338)
* Creatine pathway (M00047)
* Betaine biosynthesis, choline => betaine (M00555)
* Glycine cleavage system (M00621)
* Betaine metabolism, animals, betaine => glycine (M00974)

Related pathways
* Glycolysis / Gluconeogenesis; Citrate cycle (TCA cycle); Purine metabolism; Alanine, aspartate and glutamate metabolism; Cysteine and methionine metabolism; Valine, leucine and isoleucine biosynthesis; Arginine and proline metabolism; D-Amino acid metabolism; Glycerophospholipid metabolism; Sphingolipid metabolism; Pyruvate metabolism; Glyoxylate and dicarboxylate metabolism; Propanoate metabolism; Porphyrin metabolism; Sulfur metabolism
